Exchange and demand reactions in unclassified Ruminococcaceae (metagenomic species pangenome msp_1644)
Subsystem of Gut microbiome atlas model msp_1644, a genome-scale metabolic model of unclassified Ruminococcaceae (metagenomic species pangenome msp_1644). It holds 122 reactions.

Boundary reactions, boundary, both ways: Cl-; Cu2+; Mg; Ca2+; H2O; H2; Fe2+; fe3; L-Alanine; L-Arginine; L-Asparagine; L-Aspartate; L-Cysteine; L-Glutamate; L-Glutamine; L-Histidine; L-Isoleucine; L-Leucine; L-Lysine; L-Methionine; L-Phenylalanine; L-Threonine; L-Tryptophan; L-Tyrosine; L-Valine; Glycine; L-Proline; Mn2+; Co2+; Folate; H+; Zn2+; L-Serine.
Boundary reactions, boundary, closed by default: Sulfate; O2; H2S; Amylotriose; BIOT; Cytidine; Cytosine; D-Alanine; Deoxyguanosine; Deoxyinosine; Deoxyuridine; D-Serine; Glycerol; GSH; Guanine; Homocysteine; L-Inositol; Ornithine; PPi; XAN; 5'-Deoxyadenosine; Citrate; Cys-Gly; Glycolaldehyde; Maltohexaose; Methanol; Putrescine; Sorbitol; Spermidine; Taurine; Thiamin; Oxidized glutathione; Adenine; Nicotinamide; D-Glutamate; Siroheme; Menaquinone 7; 2-Demethylmenaquinone 8; Menaquinone 8; Ubiquinone-8; Neu5Ac; Nicotinamide ribonucleotide; L-Fucose; Amylose; Melitose; H2O2; Sulfite.
Boundary reactions, boundary, leaves the system: NH3; Biomass; Butyrate; Ethanol; Formate; L-Lactate; Propionate; CO2; Acetate; Succinate; Acetaldehyde; Acetoacetate; Fumarate; indol; Isovaleric acid.
Boundary reactions, boundary, enters the system: Nitrite; Phosphate; D-Glucose; Adenosine; AMP; Deoxyadenosine; D-Ribose; Heme; HYXN; Inosine; LACT; Maltose; Niacin; Pyridoxal; Riboflavin; Sucrose; Thymidine; Thyminose; Uracil; Uridine; PAN; D-Fructose; D-Mannose; L-Rhamnose; beta D-Galactose; Starch; Melibiose.